# Glycosphingolipid biosynthesis - lacto and neolacto series - Sturnus vulgaris (common starling)
KEGG pathway svg00601
Organism: Sturnus vulgaris (common starling) (Eukaryotes > Animals > Birds > Passeriformes)
Derived from the reference map by orthology, which does not show that the pathway is active here.
Class: Metabolism > Glycan biosynthesis and metabolism

Glycosphingolipid biosynthesis, lacto-series, LacCer => Lc4Cer (module M00070, complete in this genome):
1. Lactosylceramide => Lc3Cer. UDP-N-acetyl-D-glucosamine + Lactosylceramide <=> UDP + Lc3Cer (R05971, EC 2.4.1.206). Catalysed by beta-1,3-N-acetylglucosaminyltransferase 5: B3GNT5 (106850328).
2. Lc3Cer => Lc4Cer. UDP-D-galactose + Lc3Cer <=> UDP + Lc4Cer (R06006, EC 2.4.1.86). Catalysed by beta-1,3-galactosyltransferase 5: B3GALT5 (106855761); beta-1,3-galactosyltransferase 1: B3GALT1 (106862110); beta-1,3-galactosyltransferase 2: 106858947, B3GALT2 (106859448), 106863689.

Further reactions:
* Lc3Cer => Paragloboside. UDP-D-galactose + Lc3Cer <=> UDP + Paragloboside (R05977, EC 2.4.1.275, 2.4.1.-). Catalysed by beta-1,4-galactosyltransferase 1: B4GALT1 (106860347); beta-1,4-galactosyltransferase 2: B4GALT2 (106850634); beta-1,4-galactosyltransferase 3: 106861702, B4GALT3 (106862335); beta-1,4-galactosyltransferase 4: B4GALT4 (106861701).
* Lc4Cer => 3'-isoLM1. CMP-N-acetylneuraminate + Lc4Cer <=> CMP + 3'-isoLM1 (R06153, EC 2.4.3.6). Catalysed by N-acetyllactosaminide alpha-2,3-sialyltransferase (sialyltransferase 6): ST3GAL3 (106850639); beta-galactoside alpha-2,3-sialyltransferase (sialyltransferase 4C): ST3GAL4 (106860775).
* IV2Fuc-Lc4Cer => Type IA glycolipid. UDP-N-acetyl-D-galactosamine + IV2Fuc-Lc4Cer <=> UDP + Type IA glycolipid (R06167, EC 2.4.1.40). Catalysed by histo-blood group ABO system transferase: 106863999.
* IV2Fuc-Lc4Cer => Type IB glycolipid. UDP-D-galactose + IV2Fuc-Lc4Cer <=> UDP + Type IB glycolipid (R06168, EC 2.4.1.37). Catalysed by histo-blood group ABO system transferase: 106863999.
* Paragloboside => nLc5Cer. UDP-N-acetyl-D-glucosamine + Paragloboside <=> UDP + nLc5Cer (R05975, EC 2.4.1.149). Catalysed by N-acetyllactosaminide beta-1,3-N-acetylglucosaminyltransferase: B3GNT2 (106863248); beta-1,3-N-acetylglucosaminyltransferase 4: B3GNT4 (106852444).
* nLc5Cer => nLc6Cer. UDP-D-galactose + nLc5Cer <=> UDP + nLc6Cer (R06033, EC 2.4.1.-). Catalysed by beta-1,4-galactosyltransferase 1: B4GALT1; beta-1,4-galactosyltransferase 3: 106861702, B4GALT3; beta-1,4-galactosyltransferase 4: B4GALT4.
* nLc6Cer => nLc7Cer. UDP-N-acetyl-D-glucosamine + nLc6Cer <=> UDP + nLc7Cer (R05974, EC 2.4.1.149). Catalysed by N-acetyllactosaminide beta-1,3-N-acetylglucosaminyltransferase: B3GNT2.
* VI2Fuc-nLc6 => (Gal)3 (Glc)1 (GlcNAc)2 (LFuc)2 (Cer)1. GDP-L-fucose + VI2Fuc-nLc6 <=> GDP + G00081 (R06076, EC 2.4.1.152). Catalysed by 4-galactosyl-N-acetylglucosaminide 3-alpha-L-fucosyltransferase: FUT9 (106857505); galactoside alpha-1,3-fucosyltransferase 4: FUT4 (106853949).
* (Gal)3 (Glc)1 (GlcNAc)2 (LFuc)2 (Cer)1 => Trifucosyl Lewis y. GDP-L-fucose + G00081 <=> GDP + Trifucosyl Lewis y (R06227, EC 2.4.1.152, 2.4.1.-). Catalysed by 4-galactosyl-N-acetylglucosaminide 3-alpha-L-fucosyltransferase: FUT9; galactoside alpha-1,3-fucosyltransferase 4: FUT4.
* VI2Fuc-nLc6 => (Gal)4 (Glc)1 (GlcNAc)2 (LFuc)1 (Cer)1. UDP-D-galactose + VI2Fuc-nLc6 <=> UDP + G00083 (R06190, EC 2.4.1.37). Catalysed by histo-blood group ABO system transferase: 106863999.
* VI2Fuc-nLc6 => (Gal)3 (GalNAc)1 (Glc)1 (GlcNAc)2 (LFuc)1 (Cer)1. UDP-N-acetyl-D-galactosamine + VI2Fuc-nLc6 <=> UDP + G00072 (R06193, EC 2.4.1.40). Catalysed by histo-blood group ABO system transferase: 106863999.
* nLc6Cer => VI3NeuAc-nLc6Cer. CMP-N-acetylneuraminate + nLc6Cer <=> CMP + VI3NeuAc-nLc6Cer (R06037, EC 2.4.3.6). Catalysed by N-acetyllactosaminide alpha-2,3-sialyltransferase (sialyltransferase 10): ST3GAL6 (106854578).
* nLc6Cer => V3Fuc-nLc6Cer. GDP-L-fucose + nLc6Cer <=> GDP + V3Fuc-nLc6Cer (R06038, EC 2.4.1.152, 2.4.1.-). Catalysed by 4-galactosyl-N-acetylglucosaminide 3-alpha-L-fucosyltransferase: FUT9; galactoside alpha-1,3-fucosyltransferase 4: FUT4.
* V3Fuc-nLc6Cer => V3Fuc,III3Fuc-nLc6Cer. GDP-L-fucose + V3Fuc-nLc6Cer <=> GDP + V3Fuc,III3Fuc-nLc6Cer (R06221, EC 2.4.1.152, 2.4.1.-). Catalysed by 4-galactosyl-N-acetylglucosaminide 3-alpha-L-fucosyltransferase: FUT9; galactoside alpha-1,3-fucosyltransferase 4: FUT4.
* nLc6Cer => (Gal)3 (Glc)1 (GlcNAc)3 (Cer)1. UDP-N-acetyl-D-glucosamine + nLc6Cer <=> UDP + G00077 (R06189, EC 2.4.1.150). Catalysed by N-acetyllactosaminide beta-1,6-N-acetylglucosaminyltransferase: GCNT2 (106853570).
* nLc6Cer => III3Fuc-nLc6Cer. GDP-L-fucose + nLc6Cer <=> GDP + III3Fuc-nLc6Cer (R06230, EC 2.4.1.152, 2.4.1.-). Catalysed by 4-galactosyl-N-acetylglucosaminide 3-alpha-L-fucosyltransferase: FUT9; galactoside alpha-1,3-fucosyltransferase 4: FUT4.
* IV2Fuc-nLc4Cer => Type II B antigen. UDP-D-galactose + IV2Fuc-nLc4Cer <=> UDP + Type II B antigen (R06029, EC 2.4.1.37). Catalysed by histo-blood group ABO system transferase: 106863999.
* IV2Fuc-nLc4Cer => III3,IV2Fuc-nLc4Cer. GDP-L-fucose + IV2Fuc-nLc4Cer <=> GDP + III3,IV2Fuc-nLc4Cer (R06095, EC 2.4.1.152, 2.4.1.-). Catalysed by 4-galactosyl-N-acetylglucosaminide 3-alpha-L-fucosyltransferase: FUT9; galactoside alpha-1,3-fucosyltransferase 4: FUT4.
* IV2Fuc-nLc4Cer => Type II A antigen. UDP-N-acetyl-D-galactosamine + IV2Fuc-nLc4Cer <=> UDP + Type II A antigen (R06187, EC 2.4.1.40). Catalysed by histo-blood group ABO system transferase: 106863999.
* Paragloboside => III3Fuc-nLc4Cer. GDP-L-fucose + Paragloboside <=> GDP + III3Fuc-nLc4Cer (R06025, EC 2.4.1.152, 2.4.1.-). Catalysed by 4-galactosyl-N-acetylglucosaminide 3-alpha-L-fucosyltransferase: FUT9; galactoside alpha-1,3-fucosyltransferase 4: FUT4.
* Paragloboside => Sialyl-3-paragloboside. CMP-N-acetylneuraminate + Paragloboside <=> CMP + Sialyl-3-paragloboside (R06026, EC 2.4.3.6). Catalysed by N-acetyllactosaminide alpha-2,3-sialyltransferase (sialyltransferase 10): ST3GAL6.
* Sialyl-3-paragloboside => 3',8'-LD1. CMP-N-acetylneuraminate + Sialyl-3-paragloboside <=> CMP + 3',8'-LD1 (R06032, EC 2.4.3.8). Catalysed by alpha-N-acetylneuraminate alpha-2,8-sialyltransferase (sialyltransferase 8A): ST8SIA1 (106855510).
* Sialyl-3-paragloboside => IV3NeuAc,III3Fuc-nLc4Cer. GDP-L-fucose + Sialyl-3-paragloboside <=> GDP + IV3NeuAc,III3Fuc-nLc4Cer (R06075, EC 2.4.1.-). Catalysed by galactoside alpha-1,3-fucosyltransferase 4: FUT4; galactoside alpha-1,3-fucosyltransferase 7: FUT7 (106855961).
* Paragloboside => IV4Gala-nLc4-Cer. UDP-D-galactose + Paragloboside <=> UDP + IV4Gala-nLc4-Cer (R11375, EC 2.4.1.228). Catalysed by lactosylceramide 4-alpha-galactosyltransferase: A4GALT (106854835).
* Paragloboside => PX2. UDP-N-acetyl-D-galactosamine + Paragloboside <=> UDP + PX2 (R11378, EC 2.4.1.79). Catalysed by galactosylgalactosylglucosylceramide beta-D-acetylgalactosaminyltransferase: B3GALNT1 (106858074).
* Type IIIH glycolipid => Type IIIA glycolipid. UDP-N-acetyl-D-galactosamine + Type IIIH glycolipid <=> UDP + Type IIIA glycolipid (R06197, EC 2.4.1.40). Catalysed by histo-blood group ABO system transferase: 106863999.
* nLc8Cer => (Gal)4 (Glc)1 (GlcNAc)3 (LFuc)1 (Cer)1. GDP-L-fucose + nLc8Cer <=> GDP + G00084 (R06039, EC 2.4.1.152, 2.4.1.-). Catalysed by 4-galactosyl-N-acetylglucosaminide 3-alpha-L-fucosyltransferase: FUT9; galactoside alpha-1,3-fucosyltransferase 4: FUT4.
* (Gal)4 (Glc)1 (GlcNAc)3 (LFuc)1 (Cer)1 => (Gal)4 (Glc)1 (GlcNAc)3 (LFuc)2 (Cer)1. GDP-L-fucose + G00084 <=> GDP + G00085 (R06222, EC 2.4.1.152, 2.4.1.-). Catalysed by 4-galactosyl-N-acetylglucosaminide 3-alpha-L-fucosyltransferase: FUT9; galactoside alpha-1,3-fucosyltransferase 4: FUT4.
* (Gal)4 (Glc)1 (GlcNAc)3 (LFuc)2 (Cer)1 => (Gal)4 (Glc)1 (GlcNAc)3 (LFuc)3 (Cer)1. GDP-L-fucose + G00085 <=> GDP + G00086 (R06224, EC 2.4.1.152, 2.4.1.-). Catalysed by 4-galactosyl-N-acetylglucosaminide 3-alpha-L-fucosyltransferase: FUT9; galactoside alpha-1,3-fucosyltransferase 4: FUT4.
* (Gal)4 (GalNAc)1 (Glc)1 (GlcNAc)2 (LFuc)2 (Cer)1 => Type IIIAb. UDP-N-acetyl-D-galactosamine + G00074 <=> UDP + Type IIIAb (R06191, EC 2.4.1.40). Catalysed by histo-blood group ABO system transferase: 106863999.

Modules complete in this genome:
* Glycosphingolipid biosynthesis, lacto-series, LacCer => Lc4Cer (M00070)
* Glycosphingolipid biosynthesis, neolacto-series, LacCer => nLc4Cer (M00071)
